A KEGG organism pathway
Organism: Ailuropoda melanoleuca (giant panda) (Eukaryotes > Animals > Mammals > Carnivora)
Derived from the reference map by orthology, which does not show that the pathway is active here.

## Interactions and regulation (reference wiring, genes placed by orthology)
* TRH activates TRHR/100468785 [TRHR]/109490241 [TRHR].
* TRHR/100468785 [TRHR]/109490241 [TRHR] activates GNAQ group (GNAQ, GNA11, GNA15, GNB1, GNB2, GNB3, GNB4, GNB5, GNG2, GNG3, GNG4, GNG5, GNG7, GNG8, GNG10, GNG11, GNG14, GNG12, GNG13, GNGT1, GNGT2, 100463849 [GNA14], 100467278 [GNG5], 105236905 [GNG10]).
* GNAQ group activates PLCB3 group (PLCB3, PLCB2, PLCB4, PLCB1).
* NPPA activates NPR1 and NPR3.
* NPR1 activates 3',5'-Cyclic GMP.
* 3',5'-Cyclic GMP activates PRKG2/PRKG1.
* NPR3 activates GNAI3 group (GNAI3, GNAI2, GNAI1, GNAO1, GNB1, GNB2, GNB3, GNB4, GNB5, GNG2, GNG3, GNG4, GNG5, GNG7, GNG8, GNG10, GNG11, GNG14, GNG12, GNG13, GNGT1, GNGT2, 100467278 [GNG5], 105236905 [GNG10]).
* GNAI3 group inhibits ADCY1 group (ADCY1, ADCY2, ADCY3, ADCY4, ADCY5, ADCY6, ADCY7, ADCY8, ADCY9).
* ADCY1 group activates 3',5'-Cyclic AMP.
* 3',5'-Cyclic AMP activates PRKX/PRKACA/PRKACB.
* Urodilatin activates NPR3 and NPR1.
* GHRH activates GHRHR.
* GHRHR activates GNB1 group (GNB1, GNB2, GNB3, GNB4, GNB5, GNG2, GNG3, GNG4, GNG5, GNG7, GNG8, GNG10, GNG11, GNG14, GNG12, GNG13, GNGT1, GNGT2, 100469231 [GNAS], 100473680 [GNAS], 100467278 [GNG5], 105236905 [GNG10]).
* GNB1 group activates ADCY1 group.
* SST activates SSTR1 group (SSTR1, SSTR2, SSTR3, SSTR4, SSTR5).
* SSTR1 group activates GNAI3 group.
* GNRH2/GNRH1 activates GNRHR/100484454 [GNRHR].
* GNRHR/100484454 [GNRHR] activates GNAQ group and GNB1 group.
* CRH group (CRH, UCN, UCN2, UCN3) activates CRHR1/CRHR2.
* CRHR1/CRHR2 activates GNAQ group, GNAI3 group and GNB1 group.
* NPPB activates NPR1 and NPR3.
* NPPC activates NPR2 and NPR3.
* NPR2 activates 3',5'-Cyclic GMP.
* L-Noradrenaline/L-Adrenaline activates ADRA1A group (ADRA1A, ADRA1B, ADRA1D, 117801375 [ADRA1B]), ADRA2A/ADRA2B/ADRA2C and ADRB1/ADRB2/ADRB3.
* ADRB1/ADRB2/ADRB3 activates GNB1 group and GNAI3 group.
* ADRA2A/ADRA2B/ADRA2C activates GNAI3 group.
* ADRA1A group activates GNAQ group.
* HCRT activates HCRTR1/HCRTR2.
* HCRTR1/HCRTR2 activates GNAQ group and GNB1 group.
* PRLH/100464772 [PRH] activates PRLHR.
* PRLHR activates GNAQ group and GNAI3 group.
* AGT activates AGTR1 and AGTR2.
* AGTR2 activates GNAI3 group.
* GNAI3 group activates NOS1.
* AGTR1 activates GNAQ group.
* HAMP inhibits SLC40A1.
* Dopamine activates DRD1/DRD5, DRD2/DRD3/DRD4 and the complex of DRD1 + DRD2.
* DRD2/DRD3/DRD4 activates GNAI3 group.
* DRD1/DRD5 activates GNB1 group.
* DRD1 activates GNAQ group.
* DRD1 binds DRD2.
* PMCH activates MCHR1/MCHR2.
* MCHR1/MCHR2 activates GNAQ group and GNAI3 group.
* 100469587 [AVP] activates AVPR1A/AVPR1B and AVPR2.
* AVPR2 activates GNAQ group.
* AVPR1A/AVPR1B activates GNB1 group.
* OXTR activates GNAQ group.
* IGF1/IGF2 activates IGF1R.
* IGF1R activates IRS1 group (IRS1, IRS2, IRS4, 100467269 [IRS3]).
* IRS1 group activates PIK3CB group (PIK3CB, PIK3CG, PIK3CA, PIK3CD, PIK3R3, PIK3R2, PIK3R5, PIK3R1).
* INS activates INSR.
* INSR activates IRS1 group.
* GCG activates GCGR.
* GCGR activates GNB1 group and GNAQ group.
* PENK/PDYN activates OPRD1 group (OPRD1, OPRK1, OPRM1, OPRL1).
* OPRD1 group activates GNAQ group and GNAI3 group.
* TSHB/CGA activates TSHR.
* TSHR activates GNB1 group and GNAQ group.
* GH1 activates GHR.
* GHR activates JAK2.
* JAK2 activates STAT5B/100469683 [STAT5A].
* beta-Endorphin activates OPRD1 group.
* IAPP activates CALCR group (CALCR, RAMP1, RAMP2, RAMP3).
* CALCR group activates GNB1 group.
* EPO activates EPOR.
* EPOR activates JAK2.
* GHRL activates GHSR.
* GHSR activates GNB1 group and GNAQ group.
* FSHB/CGA activates FSHR.
* FSHR activates GNB1 group.
* 3',5'-Cyclic AMP activates RAPGEF3/RAPGEF4.
* LHB/CGA activates 100478534 [LHCGR].
* 100478534 [LHCGR] activates GNB1 group and GNAQ group.
* alpha-Melanotropin/beta-Melanotropin/gamma-Melanotropin activates MC2R group (MC2R, MC3R, MC4R, MC5R).
* MC2R group activates GNB1 group, GNAI3 group and GNAQ group.
* Corticotropin activates MC2R group.
* GAST activates CCKBR.
* CCKBR activates GNAQ group and GNA12 group (GNA12, GNA13, GNB1, GNB2, GNB3, GNB4, GNB5, GNG2, GNG3, GNG4, GNG5, GNG7, GNG8, GNG10, GNG11, GNG14, GNG12, GNG13, GNGT1, GNGT2, 100467278 [GNG5], 105236905 [GNG10]).
* GNA12 group activates RHOA.
* GUCA2A/GUCA2B activates GUCY2C.
* GUCY2C activates 3',5'-Cyclic GMP.
* CCK activates CCKAR/CCKBR.
* CCKAR/CCKBR activates GNAQ group and GNA12 group.
* GIP activates GIPR.
* GIPR activates GNB1 group.
* PRL activates PRLR.
* PRLR activates JAK2.
* JAK2 activates STAT3/STAT5B/100469683 [STAT5A].
* Triiodothyronine activates THRA/THRB.
* VIP activates VIPR1/VIPR2.
* VIPR1/VIPR2 activates GNB1 group, GNAI3 group and GNAQ group.
* Glucagon-like peptide 1 activates GLP1R.
* GLP1R activates GNB1 group and GNAQ group.
* 100466213 [CALC]/100466578 [CALC] activates CALCR.
* CALCR activates GNB1 group, GNAI3 group and GNAQ group.
* Triiodothyronine activates ITGAV/ITGB3/100482044 [ITGAV].
* ITGAV/ITGB3/100482044 [ITGAV] activates PLCB3 group and SRC.
* Thyroxine activates ITGAV/ITGB3/100482044 [ITGAV].
* Calcitonin gene-related peptide 1/Calcitonin gene-related peptide 2 activates CALCR.
* 100483323 [MLN] activates MLNR.
* AMH activates AMHR2.
* AMHR2 activates SMAD1/SMAD5/SMAD9.
* AMHR2 binds ACVR1/BMPR1A/BMPR1B.
* SMAD1/SMAD5/SMAD9 activates SMAD4.
* Estradiol-17beta activates ESR1/ESR2 and GPER1.
* GPER1 activates GNB1 group.
* ESR1/ESR2 activates SRC.
* SRC activates PIK3CB group.
* PTH activates PTH1R.
* PTH1R activates GNAQ group and GNB1 group.
* PTHLH activates PTH1R.
* ADIPOQ activates ADIPOR2/ADIPOR1.
* ADIPOR2/ADIPOR1 activates APPL1.
* APPL1 activates STK11.
* LEP activates LEPR.
* LEPR activates JAK2.
* THPO activates MPL.
* MPL activates JAK2.

## Genes
* PIK3CB (100463775): phosphatidylinositol-4,5-bisphosphate 3-kinase, catalytic subunit beta [K00922; EC 2.7.1.153]
* PIK3CG (100470322): phosphatidylinositol-4 [K00922; EC 2.7.1.153]
* PIK3CA (100479294): phosphatidylinositol-4 [K00922; EC 2.7.1.153]
* PIK3CD (100479580): phosphatidylinositol-4 [K00922; EC 2.7.1.153]
* DIO1 (100466148): type I iodothyronine deiodinase isoform X2 [K01562; EC 1.21.99.4]
* PIK3R3 (100467916): phosphatidylinositol 3-kinase regulatory subunit gamma-like [K02649]
* PIK3R2 (100475291): phosphatidylinositol 3-kinase regulatory subunit beta-like [K02649]
* PIK3R5 (100477067): phosphoinositide 3-kinase regulatory subunit 5-like [K02649]
* PIK3R1 (100483828): phosphatidylinositol 3-kinase regulatory subunit alpha-like [K02649]
* ADRA1A (100479899): alpha-1A adrenergic receptor-like [K04135]
* ADRA1B (100482658): adrenoceptor alpha 1B [K04136]
* 117801375: alpha-1B adrenergic receptor-like [K04136]
* ADRA1D (100474572): alpha-1D adrenergic receptor-like [K04137]
* ADRA2A (100474011): alpha-2A adrenergic receptor-like [K04138]
* ADRA2B (100478006): adrenoceptor alpha 2B [K04139]
* ADRA2C (100467814): alpha-2C adrenergic receptor-like [K04140]
* ADRB1 (100471252): LOW QUALITY PROTEIN: beta-1 adrenergic receptor [K04141]
* ADRB2 (100474451): beta-2 adrenergic receptor-like [K04142]
* ADRB3 (100469495): beta-3 adrenergic receptor-like [K04143]
* DRD1 (100480500): D(1A) dopamine receptor-like [K04144]
* DRD2 (100468533): D(2) dopamine receptor-like [K04145]
* DRD3 (100474054): D(3) dopamine receptor-like [K04146]
* DRD4 (105242158): dopamine receptor D4 [K04147]
* AGTR1 (100471220): angiotensin II receptor, type 1 [K04166]
* AGTR2 (100474021): angiotensin II receptor, type 2 [K04167]
* CCKAR (100471458): cholecystokinin A receptor [K04194]
* CCKBR (100476081): gastrin/cholecystokinin type B receptor-like [K04195]
* MC2R (100482443): adrenocorticotropic hormone receptor-like [K04200]
* MC3R (100469853): melanocortin receptor 3-like [K04201]
* MC4R (100474731): melanocortin receptor 4-like [K04202]
* MC5R (100483197): melanocortin receptor 5-like [K04203]
* OPRD1 (100481723): delta-type opioid receptor-like [K04213]
* OPRK1 (100478111): kappa-type opioid receptor-like [K04214]
* OPRM1 (100465459): mu-type opioid receptor-like [K04215]
* OPRL1 (100469952): nociceptin receptor-like [K04216]
* SSTR1 (100469270): somatostatin receptor type 1-like [K04217]
* SSTR2 (100479942): somatostatin receptor type 2-like [K04218]
* SSTR3 (100469484): somatostatin receptor type 3-like [K04219]
* SSTR4 (100467106): somatostatin receptor type 4-like [K04220]
* SSTR5 (100476719): somatostatin receptor type 5-like [K04221]
* AVPR1A (100484939): arginine vasopressin receptor 1A [K04226]
* AVPR1B (100476427): vasopressin V1b receptor [K04227]
* AVPR2 (100482540): vasopressin V2 receptor-like [K04228]
* OXTR (100473374): oxytocin receptor-like [K04229]
* HCRTR1 (100484029): hypocretin (orexin) receptor 1 [K04238]
* HCRTR2 (100480101): orexin receptor type 2-like [K04239]
* GPER1 (100473291): G-protein coupled estrogen receptor 1 [K04246]
* FSHR (100477680): follicle-stimulating hormone receptor-like [K04247]
* 100478534: lutropin-choriogonadotropic hormone receptor-like [K04248]
* TSHR (100476960): thyrotropin receptor-like [K04249]
* GNRHR (100483711): gonadotropin-releasing hormone receptor-like [K04280]
* 100484454: gonadotropin-releasing hormone II receptor-like [K04280]
* TRHR (100465073): thyrotropin-releasing hormone receptor-like [K04282]
* 100468785: thyrotropin-releasing hormone receptor-like [K04282]
* 109490241: LOW QUALITY PROTEIN: thyrotropin-releasing hormone receptor-like [K04282]
* GHSR (100484774): growth hormone secretagogue receptor type 1-like [K04284]
* PRLHR (100477544): prolactin-releasing peptide receptor-like [K04314]
* MCHR1 (100467690): melanin-concentrating hormone receptor 1 [K04320]
* PRKX (100467490): serine/threonine-protein kinase PRKX-like [K04345; EC 2.7.11.11]
* PRKACA (100468252): cAMP-dependent protein kinase catalytic subunit alpha-like [K04345; EC 2.7.11.11]
* PRKACB (100469628): cAMP-dependent protein kinase catalytic subunit beta-like [K04345; EC 2.7.11.11]
* GNA12 (100465369): guanine nucleotide-binding protein subunit alpha-12-like [K04346]
* GNG14 (100477221): guanine nucleotide-binding protein G(I)/G(S)/G(O) subunit gamma-12-like [K04347]
* GNG12 (100477225): guanine nucleotide-binding protein G(I)/G(S)/G(O) subunit gamma-12 isoform X1 [K04347]
* RAPGEF4 (100480097): Rap guanine nucleotide exchange factor (GEF) 4 [K04351]
* JAK2 (100481360): tyrosine-protein kinase JAK2-like [K04447; EC 2.7.10.2]
* SMAD4 (100465063): mothers against decapentaplegic homolog 4-like [K04501]
* RHOA (100476723): transforming protein RhoA-like [K04513]
* INS (100483432): insulin-like [K04526]
* INSR (100473956): insulin receptor [K04527; EC 2.7.10.1]
* GNAO1 (100466130): guanine nucleotide-binding protein G(o) subunit alpha isoform X2 [K04534]
* GNB1 (100474825): guanine nucleotide-binding protein G(I)/G(S)/G(T) subunit beta-1-like [K04536]
* GNB2 (100484553): guanine nucleotide-binding protein G(I)/G(S)/G(T) subunit beta-2-like [K04537]
* GNB4 (100480040): guanine nucleotide binding protein (G protein), beta polypeptide 4 [K04538]
* GNB5 (100467255): guanine nucleotide binding protein (G protein), beta 5 [K04539]
* GNG3 (100483209): guanine nucleotide-binding protein G(I)/G(S)/G(O) subunit gamma-3-like [K04540]
* GNG4 (100468197): guanine nucleotide-binding protein G(I)/G(S)/G(O) subunit gamma-4-like [K04541]
* 100467278: guanine nucleotide-binding protein G(I)/G(S)/G(O) subunit gamma-5-like [K04542]
* GNG5 (100476938): guanine nucleotide-binding protein G(I)/G(S)/G(O) subunit gamma-5-like [K04542]
* GNG7 (100483125): guanine nucleotide-binding protein G(I)/G(S)/G(O) subunit gamma-7-like [K04543]
* GNG8 (100471622): guanine nucleotide-binding protein G(I)/G(S)/G(O) subunit gamma-8-like [K04544]
* GNG10 (105236417): guanine nucleotide-binding protein G(I)/G(S)/G(O) subunit gamma-10 [K04545]
* 105236905: guanine nucleotide-binding protein G(I)/G(S)/G(O) subunit gamma-10 [K04545]
* GNG11 (100475394): guanine nucleotide-binding protein G(I)/G(S)/G(O) subunit gamma-11-like [K04546]
* GNG13 (100476214): guanine nucleotide-binding protein G(I)/G(S)/G(O) subunit gamma-13-like [K04547]
* GNGT1 (100475635): guanine nucleotide-binding protein G(T) subunit gamma-T1-like [K04548]
* GNGT2 (100476550): guanine nucleotide-binding protein G(I)/G(S)/G(O) subunit gamma-T2-like [K04549]
* CALCR (100475876): calcitonin receptor-like [K04576]
* CRHR1 (100475512): corticotropin-releasing factor receptor 1-like [K04578]
* CRHR2 (100476464): corticotropin releasing hormone receptor 2 [K04579]
* GIPR (100478014): gastric inhibitory polypeptide receptor-like [K04580]
* GLP1R (100465438): glucagon-like peptide 1 receptor-like [K04581]
* GCGR (100471248): glucagon receptor-like [K04583]
* GHRHR (100477214): growth hormone-releasing hormone receptor-like [K04584]
* PTH1R (100465631): parathyroid hormone/parathyroid hormone-related peptide receptor-like [K04585]
* VIPR1 (100466268): vasoactive intestinal peptide receptor 1 [K04589]
* VIPR2 (100484201): vasoactive intestinal peptide receptor 2 [K04590]
* GNAI3 (100466408): guanine nucleotide-binding protein G(i) subunit alpha [K04630]
* GNAI2 (100471767): guanine nucleotide binding protein (G protein), alpha inhibiting activity polypeptide 2 [K04630]
* GNAI1 (100484933): guanine nucleotide-binding protein G(i) subunit alpha-1-like [K04630]
* 100469231: neuroendocrine secretory protein 55 [K04632]
* 100473680: guanine nucleotide-binding protein G(s) subunit alpha isoforms XLas-like [K04632]
* GNAQ (100464853): guanine nucleotide-binding protein G(q) subunit alpha-like [K04634]
* GNA11 (100469689): guanine nucleotide-binding protein subunit alpha-11-like [K04635]
* 100463849: guanine nucleotide-binding protein subunit alpha-14-like [K04636]
* GNA15 (100469944): guanine nucleotide binding protein (G protein), alpha 15 (Gq class) [K04637]
* GNA13 (100474482): guanine nucleotide binding protein (G protein), alpha 13 [K04639]
* AMH (105240549): LOW QUALITY PROTEIN: muellerian-inhibiting factor [K04665]
* AMHR2 (100475241): anti-Mullerian hormone receptor, type II [K04672; EC 2.7.11.30]
* BMPR1A (100472999): bone morphogenetic protein receptor, type IA [K04673; EC 2.7.11.30]
* ACVR1 (100476325): activin A receptor, type I [K04675; EC 2.7.11.30]
* SMAD1 (100479813): mothers against decapentaplegic homolog 1-like [K04676]
* STAT3 (100469938): signal transducer and activator of transcription 3 (acute-phase response factor) [K04692]
* MCHR2 (100464750): melanin-concentrating hormone receptor 2-like [K05054]
* LEPR (100470278): leptin receptor-like [K05062]
* EPOR (100484014): erythropoietin receptor-like [K05079]
* GHR (100422780): growth hormone receptor [K05080]
* PRLR (100481840): prolactin receptor [K05081]
* MPL (100476412): thrombopoietin receptor-like [K05082]
* IGF1R (100471374): insulin-like growth factor 1 receptor [K05087; EC 2.7.10.1]
* CCK (100477337): cholecystokinin-like [K05226]
* POMC (100481656): pro-opiomelanocortin-like [K05228]
* PMCH (100479312): pro-melanin-concentrating hormone [K05229]
* SST (100480563): somatostatin-like [K05237]
* 100469587: vasopressin-neurophysin 2-copeptin-like [K05242]
* HCRT (105238876): hypocretin (orexin) neuropeptide [K05246]
* FSHB (100482376): follicle stimulating hormone, beta polypeptide [K05250]
* TSHB (100469951): thyrotropin subunit beta-like [K05251]
* GNRH2 (100469838): progonadoliberin-2-like [K05252]
* GNRH1 (100481816): progonadoliberin-1-like [K05252]
* TRH (100478921): prothyroliberin-like [K05253]
* GHRL (100468110): ghrelin/obestatin prepropeptide [K05254]
* CRH (100474370): corticotropin-releasing hormone [K05256]
* UCN2 (100475504): urocortin-2-like [K05257]
* UCN3 (100484013): urocortin-3-like [K05257]
* GIP (100483582): gastric inhibitory polypeptide-like [K05258]
* GCG (100465931): glucagon-like [K05259]
* GHRH (100475046): somatoliberin-like [K05260]
* PTH (100483460): parathyroid hormone-like [K05261]
* VIP (100483008): VIP peptides-like [K05264]
* 100483323: promotilin-like [K05265]
* MLNR (105237579): motilin receptor [K05266]
* 100464772: prolactin-releasing peptide-like [K05269]
* PRLH (109490691): prolactin-releasing peptide [K05269]
* LEP (100474605): leptin [K05424]
* EPO (100483785): erythropoietin-like [K05437]
* GH1 (100471532): growth hormone 1 [K05438]
* PRL (100481524): prolactin [K05439]
* IGF1 (100473254): insulin-like growth factor 1 (somatomedin C) [K05459]
* THRA (100483871): thyroid hormone receptor alpha-like [K05547]
* SRC (100474271): v-src sarcoma (Schmidt-Ruppin A-2) viral oncogene homolog (avian) [K05704; EC 2.7.10.2]
* DRD5 (100477987): dopamine receptor D5 [K05840]
* PLCB3 (100465232): phospholipase C, beta 3 (phosphatidylinositol-specific) [K05858; EC 3.1.4.11]
* PLCB2 (100474779): phospholipase C, beta 2 [K05858; EC 3.1.4.11]
* PLCB4 (100480603): phospholipase C, beta 4 [K05858; EC 3.1.4.11]
* PLCB1 (100481755): phospholipase C, beta 1 (phosphoinositide-specific) [K05858; EC 3.1.4.11]
* 100482044: integrin alpha-V-like [K06487]
* ITGAV (100483894): integrin alpha-V-like [K06487]
* ITGB3 (100476256): integrin, beta 3 (platelet glycoprotein IIIa, antigen CD61) [K06493]
* THPO (100469915): thrombopoietin isoform X2 [K06854]
* IRS2 (100477685): LOW QUALITY PROTEIN: insulin receptor substrate 2 [K07187]
* ADIPOQ (100481319): adiponectin isoform X2 [K07296]
* ADIPOR2 (100473600): adiponectin receptor protein 2 isoform X1 [K07297]
* ADIPOR1 (100481274): adiponectin receptor protein 1 isoform X1 [K07297]
* STK11 (100477412): serine/threonine kinase 11 [K07298; EC 2.7.11.1]
* PRKG2 (100467892): protein kinase, cGMP-dependent, type II [K07376, K19477; EC 2.7.11.12, 2.7.11.12]
* PRKG1 (100481505): cGMP-dependent protein kinase 1 isoform X1 [K07376; EC 2.7.11.12]
* GNB3 (100475485): guanine nucleotide-binding protein G(I)/G(S)/G(T) subunit beta-3-like [K07825]
* GNG2 (100482029): guanine nucleotide-binding protein G(I)/G(S)/G(O) subunit gamma-2-like [K07826]
* RAPGEF3 (100473947): Rap guanine nucleotide exchange factor (GEF) 3 [K08014]
* IAPP (100481279): islet amyloid polypeptide [K08039]
* ADCY1 (100472777): adenylate cyclase type 1-like [K08041; EC 4.6.1.1]
* ADCY2 (100473195): adenylate cyclase 2 (brain) [K08042; EC 4.6.1.1]
* ADCY3 (100471164): adenylate cyclase 8 (brain) [K08043; EC 4.6.1.1]
* ADCY4 (100471940): adenylate cyclase 4 [K08044; EC 4.6.1.1]
* ADCY5 (100482519): adenylate cyclase 5 [K08045; EC 4.6.1.1]
* ADCY6 (100476922): adenylate cyclase type 6 isoform X2 [K08046; EC 4.6.1.1]
* ADCY7 (100466965): adenylate cyclase type 7-like [K08047; EC 4.6.1.1]
* ADCY8 (100474121): adenylate cyclase 8 (brain) [K08048; EC 4.6.1.1]
* ADCY9 (100476495): adenylate cyclase 9 [K08049; EC 4.6.1.1]
* SLC16A10 (100478270): monocarboxylate transporter 10 [K08187]
* SLC16A2 (100469382): monocarboxylate transporter 8 [K08231]
* THRB (100468627): thyroid hormone receptor, beta [K08362]
* RAMP1 (100466272): receptor activity-modifying protein 1 isoform X1 [K08447]
* RAMP2 (100472876): LOW QUALITY PROTEIN: receptor activity-modifying protein 2 [K08448]
* RAMP3 (100480509): receptor activity-modifying protein 3 [K08449]
* LHB (100475711): luteinizing hormone beta polypeptide [K08521]
* CGA (100480190): glycoprotein hormones, alpha polypeptide [K08522]
* ESR1 (100484518): estrogen receptor isoform X1 [K08550]
* ESR2 (100471498): estrogen receptor beta [K08551]
* APPL1 (100463883): DCC-interacting protein 13-alpha isoform X1 [K08733]
* SLCO1C1 (100481780): solute carrier organic anion transporter family member 1C1 [K08747]
* AGT (100470137): angiotensinogen [K09821]
* 100469683: signal transducer and activator of transcription 5A-like [K11223]
* STAT5B (100479246): signal transducer and activator of transcription 5B-like [K11224]
* GUCY2C (100468576): heat-stable enterotoxin receptor-like [K12320; EC 4.6.1.2]
* NPR1 (100472771): atrial natriuretic peptide receptor 1-like [K12323; EC 4.6.1.2]
* NPR2 (100472601): atrial natriuretic peptide receptor 2-like [K12324; EC 4.6.1.2]
* NPR3 (105237741): atrial natriuretic peptide clearance receptor [K12325]
* 100466213: calcitonin [K12332]
* 100466578: calcitonin [K12332]
* NPPA (100469861): atrial natriuretic factor-like [K12334]
* NPPB (100470116): natriuretic peptides B [K12335]
* NPPC (100483836): C-type natriuretic peptide [K12336]
* NOS1 (100468087): nitric oxide synthase 1 (neuronal) [K13240; EC 1.14.13.39]
* BMPR1B (100467049): bone morphogenetic protein receptor, type IB [K13578; EC 2.7.11.30]
* GAST (100466099): gastrin [K13768]
* IGF2 (100483184): insulin-like growth factor II isoform X1 [K13769]
* SLC40A1 (100474381): solute carrier family 40 member 1 isoform X1 [K14685]
* HEPH (100482209): LOW QUALITY PROTEIN: hephaestin [K14735; EC 1.16.3.1]
* HEPHL1 (105242176): ferroxidase HEPHL1 [K14735; EC 1.16.3.1]
* PDYN (100472600): LOW QUALITY PROTEIN: proenkephalin-B [K15840]
* IRS1 (100477645): insulin receptor substrate 1 [K16172]
* SMAD5 (100467794): SMAD family member 5 [K16790]
* SMAD9 (100475440): SMAD family member 9 [K16791]
* 100467269: insulin receptor substrate 3 [K17445]
* IRS4 (105240373): LOW QUALITY PROTEIN: insulin receptor substrate 4 [K17446]
* DIO2 (100478833): LOW QUALITY PROTEIN: type II iodothyronine deiodinase [K17904; EC 1.21.99.4]
* PENK (100484007): proenkephalin-A [K18832]
* PTHLH (100480161): parathyroid hormone-related hormone [K22608]
* HAMP (100465590): hepcidin [K23106]
* UCN (100476371): urocortin [K23142]
* GUCA2A (100474076): guanylate cyclase activator 2 [K25556]
* GUCA2B (105241178): guanylate cyclase activator 2 [K25556]

Name of this pathway: Hormone signaling - Ailuropoda melanoleuca (giant panda)
KEGG pathway aml04081
Class: Environmental Information Processing > Signaling molecules and interaction
